Pathway: Vancomycin resistance - Pectobacterium cacticida
KEGG pathway pcac01502
Organism: Pectobacterium cacticida (Prokaryotes > Bacteria > Enterobacteria > Pectobacterium)
Projected from a reference pathway through KEGG orthologs, so not all of it need apply to this organism.
Class: Human Diseases > Drug resistance: antimicrobial

[Genes]
  ddpX (OI450_08180): D-alanyl-D-alanine dipeptidase [K08641; EC 3.4.13.22]
  OI450_14955: D-alanine--D-alanine ligase [K01921; EC 6.3.2.4]
  alr (OI450_14250): alanine racemase [K01775; EC 5.1.1.1]
  murF (OI450_14985): UDP-N-acetylmuramoyl-tripeptide--D-alanyl-D-alanine ligase [K01929; EC 6.3.2.10]
  mraY (OI450_14980): phospho-N-acetylmuramoyl-pentapeptide-transferase [K01000; EC 2.7.8.13]
  murG (OI450_14965): undecaprenyldiphospho-muramoylpentapeptide beta-N-acetylglucosaminyltransferase [K02563; EC 2.4.1.227]
